Biotin metabolism - Salicibibacter kimchii
KEGG pathway rue00780
Organism: Salicibibacter kimchii (Prokaryotes > Bacteria > Bacilli > Salicibibacter)
The steps and any description are KEGG's general ones. This genome's genes are matched to them by orthology.
Only part of this genome's gene assignments is listed here.
Class: Metabolism > Metabolism of cofactors and vitamins

Biotin (vitamin H or vitamin B7) is the essential cofactor of biotin-dependent carboxylases, such as pyruvate carboxylase and acetyl-CoA carboxylase. Mammals cannot synthesize biotin, while in bacteria, fungi, and plants it is synthesized from pimelate thioester through different pathways. In E. coli and many organisms, pimelate thioester is derived from malonyl-ACP. The pathway starts with the methylation to malonyl-ACP methyl ester, followed by the fatty acid chain elongation cycle to form pimeloyl-ACP methyl ester, which is then demethylated to form pimeloyl-ACP. Pimeloyl-ACP is converted to biotin through the final four steps in the biotin bicyclic ring assembly, which are conserved among biotin-producing organisms. In B. subtilis, biotin is derived from pimeloyl-ACP formed by oxidative cleavage of long-chain acyl-ACPs. Some bacteria synthesize biotin from pimeloyl-CoA derived from pimelate. Biotin is covalently attached to biotin-dependent carboxylase by biotin protein ligase, also known as holocarboxylase synthase in mammals, to form an active holocarboxylase. After degradation of the biotinylated carboxylase into biocytin, it is further degraded by biotinidase to release free biotin, which is recycled in holocarboxylase synthesis. Biotin is catabolized by beta-oxidation of the valeric acid side chain or oxidation of sulfur in the heterocyclic ring.

## Biotin biosynthesis, pimeloyl-ACP/CoA => biotin (module M00123, complete in this genome)
1) Pimeloyl-[acyl-carrier protein] => 8-Amino-7-oxononanoate. Pimeloyl-[acyl-carrier protein] + L-Alanine <=> 8-Amino-7-oxononanoate + Acyl-carrier protein + CO2 (R10124, EC 2.3.1.47). Catalysed by 8-amino-7-oxononanoate synthase: bioF (DT065_18010).
2) New starting compound: Pimeloyl-CoA => 8-Amino-7-oxononanoate. Pimeloyl-CoA + L-Alanine <=> 8-Amino-7-oxononanoate + CoA + CO2 (R03210, EC 2.3.1.47). Catalysed by 8-amino-7-oxononanoate synthase: bioF.
3) 8-Amino-7-oxononanoate => 7,8-Diaminononanoate. Reaction R03231.
- Alternative to step 3: 8-Amino-7-oxononanoate => 7,8-Diaminononanoate. L-Lysine + 8-Amino-7-oxononanoate <=> L-2-Aminoadipate 6-semialdehyde + 7,8-Diaminononanoate (R10699, EC 2.6.1.105). Catalysed by lysine---8-amino-7-oxononanoate aminotransferase: DT065_18015.
4) 7,8-Diaminononanoate => Dethiobiotin. ATP + 7,8-Diaminononanoate + CO2 <=> ADP + Orthophosphate + Dethiobiotin (R03182, EC 6.3.3.3). Catalysed by dethiobiotin synthetase: DT065_18005.
5) Dethiobiotin => Biotin. Dethiobiotin + Sulfur donor + 2 S-Adenosyl-L-methionine + 2 e- + 2 H+ <=> Biotin + 2 L-Methionine + 2 5'-Deoxyadenosine (R01078, EC 2.8.1.6). Catalysed by biotin synthase: DT065_18000.

## Pimeloyl-ACP biosynthesis, BioC-BioH pathway, malonyl-ACP => pimeloyl-ACP (module M00572, partly present)
1) Malonyl-[acyl-carrier protein] => Malonyl-[acp] methyl ester. Reaction R09543.
2) Malonyl-[acp] methyl ester => 3-Ketoglutaryl-[acp] methyl ester. Malonyl-[acp] methyl ester + Malonyl-[acyl-carrier protein] <=> 3-Ketoglutaryl-[acp] methyl ester + CO2 + Acyl-carrier protein (R10115, EC 2.3.1.179). Catalysed by 3-oxoacyl-[acyl-carrier-protein] synthase II: fabF (DT065_06420).
3) 3-Ketoglutaryl-[acp] methyl ester => 3-Hydroxyglutaryl-[acp] methyl ester. 3-Ketoglutaryl-[acp] methyl ester + NADPH + H+ <=> 3-Hydroxyglutaryl-[acp] methyl ester + NADP+ (R10116, EC 1.1.1.100). Catalysed by 3-oxoacyl-[acyl-carrier protein] reductase: DT065_02465, DT065_02960, DT065_03610, DT065_04560, DT065_04720, DT065_04885, DT065_07905, DT065_13215.
4) 3-Hydroxyglutaryl-[acp] methyl ester => Enoylglutaryl-[acp] methyl ester. 3-Hydroxyglutaryl-[acp] methyl ester <=> Enoylglutaryl-[acp] methyl ester + H2O (R10117, EC 4.2.1.59). Catalysed by 3-hydroxyacyl-[acyl-carrier-protein] dehydratase: fabZ (DT065_10240).
5) Enoylglutaryl-[acp] methyl ester => Glutaryl-[acp] methyl ester. Enoylglutaryl-[acp] methyl ester + NADPH + H+ <=> Glutaryl-[acp] methyl ester + NADP+ (R10118, EC 1.3.1.10). Catalysed by enoyl-[acyl-carrier protein] reductase I: fabI (DT065_06250).
6) Glutaryl-[acp] methyl ester => 3-Ketopimeloyl-[acp] methyl ester. Glutaryl-[acp] methyl ester + Malonyl-[acyl-carrier protein] <=> 3-Ketopimeloyl-[acp] methyl ester + CO2 + Acyl-carrier protein (R10119, EC 2.3.1.179). Catalysed by 3-oxoacyl-[acyl-carrier-protein] synthase II: fabF.
7) 3-Ketopimeloyl-[acp] methyl ester => 3-Hydroxypimeloyl-[acp] methyl ester. 3-Ketopimeloyl-[acp] methyl ester + NADPH + H+ <=> 3-Hydroxypimeloyl-[acp] methyl ester + NADP+ (R10120, EC 1.1.1.100). Catalysed by 3-oxoacyl-[acyl-carrier protein] reductase: DT065_02465, DT065_02960, DT065_03610, DT065_04560, DT065_04720, DT065_04885, DT065_07905, DT065_13215.
8) 3-Hydroxypimeloyl-[acp] methyl ester => Enoylpimeloyl-[acp] methyl ester. 3-Hydroxypimeloyl-[acp] methyl ester <=> Enoylpimeloyl-[acp] methyl ester + H2O (R10121, EC 4.2.1.59). Catalysed by 3-hydroxyacyl-[acyl-carrier-protein] dehydratase: fabZ.
9) Enoylpimeloyl-[acp] methyl ester => Pimeloyl-[acyl-carrier protein] methyl ester. Enoylpimeloyl-[acp] methyl ester + NADPH + H+ <=> Pimeloyl-[acyl-carrier protein] methyl ester + NADP+ (R10122, EC 1.3.1.10). Catalysed by enoyl-[acyl-carrier protein] reductase I: fabI.
10) Pimeloyl-[acyl-carrier protein] methyl ester => Pimeloyl-[acyl-carrier protein]. Reaction R09725.

## Further reactions
- 8-Amino-7-(carboxyamino)nonanoate => Dethiobiotin. 8-Amino-7-(carboxyamino)nonanoate + ATP <=> Dethiobiotin + ADP + Orthophosphate (R12934, EC 6.3.3.3). Catalysed by dethiobiotin synthetase: DT065_18005.
- Biotin => Biotinyl-5'-AMP. ATP + Biotin <=> Diphosphate + Biotinyl-5'-AMP (R01074, EC 6.3.4.15). Catalysed by BirA family transcriptional regulator, biotin operon repressor / biotin---[acetyl-CoA-carboxylase] ligase: DT065_02000.
- Biotinyl-5'-AMP => Holo-[carboxylase]. Biotinyl-5'-AMP + Apo-[carboxylase] <=> AMP + Holo-[carboxylase] (R05145, EC 6.3.4.15). Catalysed by BirA family transcriptional regulator, biotin operon repressor / biotin---[acetyl-CoA-carboxylase] ligase: DT065_02000.

## Modules complete in this genome
- Biotin biosynthesis, pimeloyl-ACP/CoA => biotin (M00123)
